# Zeatin biosynthesis - Salvia miltiorrhiza (redroot sage)
KEGG pathway smil00908
Organism: Salvia miltiorrhiza (redroot sage) (Eukaryotes > Plants > Eudicots > Mint family)
Derived from the reference map by orthology, which does not show that the pathway is active here.
Only part of this genome's gene assignments is listed here.
Class: Metabolism > Metabolism of terpenoids and polyketides

Reactions
* Dimethylallyl diphosphate + tRNA => tRNA containing 6-isopentenyladenosine. Dimethylallyl diphosphate + tRNA adenine <=> Diphosphate + tRNA containing 6-isopentenyladenosine (R01122, EC 2.5.1.75). Catalysed by tRNA dimethylallyltransferase: 130986911.
* UDP-glucose + cis-Zeatin => O-beta-D-Glucopyranosyl-cis-zeatin + UDP. UDP-glucose + cis-Zeatin <=> UDP + O-beta-D-Glucopyranosyl-cis-zeatin (R07260, EC 2.4.1.215). Catalysed by cis-zeatin O-glucosyltransferase: 130990566.
* Dimethylallyl diphosphate + AMP => N6-(delta2-Isopentenyl)-adenosine 5'-monophosphate. Dimethylallyl diphosphate + AMP <=> Diphosphate + N6-(delta2-Isopentenyl)-adenosine 5'-monophosphate (R04038, EC 2.5.1.27). Catalysed by adenylate dimethylallyltransferase (cytokinin synthase): 130986359, 130991557, 131016205.
* N6-(delta2-Isopentenyl)-adenosine 5'-monophosphate => trans-Zeatin riboside monophosphate. N6-(delta2-Isopentenyl)-adenosine 5'-monophosphate + [Reduced NADPH---hemoprotein reductase] + Oxygen <=> trans-Zeatin riboside monophosphate + [Oxidized NADPH---hemoprotein reductase] + H2O (R08055). Catalysed by cytokinin trans-hydroxylase: 131001575.
* Dihydrozeatin + UDP-glucose => UDP + Dihydrozeatin-O-glucoside. Dihydrozeatin + UDP-glucose <=> Dihydrozeatin-O-glucoside + UDP (R08076, EC 2.4.1.-). Catalysed by UDP-glucosyltransferase 73C: 130997857, 131003212, 131003229.
* N6-(Delta2-Isopentenyl)-adenine => 3-Methyl-2-butenal + Adenine. N6-(Delta2-Isopentenyl)-adenine + H2O + Acceptor <=> Adenine + 3-Methyl-2-butenal + Reduced acceptor (R05708, EC 1.5.99.12). Catalysed by cytokinin dehydrogenase: 131022358.
* Dimethylallyl diphosphate + ATP => Isopentenyladenosine-5'-triphosphate. Dimethylallyl diphosphate + ATP <=> Isopentenyladenosine-5'-triphosphate + Diphosphate (R08051, EC 2.5.1.112). Catalysed by adenylate dimethylallyltransferase (cytokinin synthase): 130986359, 130991557, 131016205.
* Isopentenyladenosine-5'-triphosphate => trans-Zeatin riboside triphosphate. Isopentenyladenosine-5'-triphosphate + [Reduced NADPH---hemoprotein reductase] + Oxygen <=> trans-Zeatin riboside triphosphate + [Oxidized NADPH---hemoprotein reductase] + H2O (R08053). Catalysed by cytokinin trans-hydroxylase: 131001575.
* Isopentenyladenosine-5'-diphosphate => trans-Zeatin riboside diphosphate. Isopentenyladenosine-5'-diphosphate + [Reduced NADPH---hemoprotein reductase] + Oxygen <=> trans-Zeatin riboside diphosphate + [Oxidized NADPH---hemoprotein reductase] + H2O (R08054). Catalysed by cytokinin trans-hydroxylase: 131001575.
* Dimethylallyl diphosphate + ADP => Isopentenyladenosine-5'-diphosphate. Dimethylallyl diphosphate + ADP <=> Isopentenyladenosine-5'-diphosphate + Diphosphate (R08052, EC 2.5.1.112). Catalysed by adenylate dimethylallyltransferase (cytokinin synthase): 130986359, 130991557, 131016205.
